L-methionine biosynthesis via de novo pathway in Aspergillus candidus

Class: Amino-acid biosynthesis. Proteins placed by automatic annotation (unreviewed entries).

Sub-pathway: L-homoserine from L-aspartate
Step 3 of 3: homoserine dehydrogenase (EC 1.1.1.3). Genes: BDW47DRAFT_132208 (A0A2I2FM48)
  L-homoserine + NADP(+) = L-aspartate 4-semialdehyde + NADPH + H(+) [RHEA:15761]

Not placed at a step:
Other members. Genes: BDW47DRAFT_120393 (A0A2I2F1C5)
